Lanosterol biosynthesis in Henningerozyma blattae CBS 6284

Class: Terpene metabolism. Proteins placed by automatic annotation (unreviewed entries).

Sub-pathway: lanosterol from farnesyl diphosphate
Step 1 of 3: squalene synthase (EC 2.5.1.21). Genes: TBLA0D03330 (TBLA_0D03330, I2H381)
  2 (2E,6E)-farnesyl diphosphate + NADH + H(+) = squalene + 2 diphosphate + NAD(+) [RHEA:32299]
  2 (2E,6E)-farnesyl diphosphate + NADPH + H(+) = squalene + 2 diphosphate + NADP(+) [RHEA:32295]
Step 2 of 3: squalene monooxygenase (EC 1.14.14.17). Genes: TBLA0C05980 (TBLA_0C05980, I2H1Z3), TBLA0H02130 (TBLA_0H02130, I2H7Z7)
  squalene + reduced [NADPH--hemoprotein reductase] + O2 = (S)-2,3-epoxysqualene + oxidized [NADPH--hemoprotein reductase] + H2O + H(+) [RHEA:25282]
